Pathway: Sulfur metabolism - Rhizobium indicum
KEGG pathway rii00920
Organism: Rhizobium indicum (Prokaryotes > Bacteria > Alphaproteobacteria > Rhizobium)
Derived from the reference map by orthology, which does not show that the pathway is active here.
Class: Metabolism > Energy metabolism

[Reactions]
Sulfate <=> Adenylyl sulfate. ATP + Sulfate <=> Diphosphate + Adenylyl sulfate (R00529, EC 2.7.7.4). Catalysed by sulfate adenylyltransferase subunit 1: cysN (FFM53_006900); sulfate adenylyltransferase subunit 2: cysD (FFM53_006895).
3'-Phosphoadenylyl sulfate => Sulfite. Thioredoxin + 3'-Phosphoadenylyl sulfate <=> Thioredoxin disulfide + Sulfite + Adenosine 3',5'-bisphosphate (R02021, EC 1.8.4.8). Catalysed by phosphoadenosine phosphosulfate reductase: FFM53_006890.
Sulfite <=> Hydrogen sulfide. Hydrogen sulfide + 3 NADP+ + 3 H2O <=> Sulfite + 3 NADPH + 3 H+ (R00858, EC 1.8.1.2). Catalysed by sulfite reductase (NADPH) hemoprotein beta-component: FFM53_002100.
3-(Methylthio)propanoyl-CoA => 3-(Methylthio)acryloyl-CoA. 3-(Methylthio)propanoyl-CoA + Acceptor <=> 3-(Methylthio)acryloyl-CoA + Reduced acceptor (R11130, EC 1.3.99.41). Catalysed by 3-(methylsulfanyl)propanoyl-CoA dehydrogenase: FFM53_008320, FFM53_010250.
L-Serine => O-Acetyl-L-serine. L-Serine + Acetyl-CoA <=> O-Acetyl-L-serine + CoA (R00586, EC 2.3.1.30). Catalysed by serine O-acetyltransferase: cysE (FFM53_002480), cysE (FFM53_012750), cysE (FFM53_016420).
3'-Phosphoadenylyl sulfate => Adenylyl sulfate. 3'-Phosphoadenylyl sulfate + H2O <=> Adenylyl sulfate + Orthophosphate (R00508, EC 3.1.3.7). Catalysed by 3'(2'), 5'-bisphosphate nucleotidase: cysQ (FFM53_018260).
O-Succinyl-L-homoserine + Hydrogen sulfide => Succinate + L-Homocysteine. O-Succinyl-L-homoserine + Hydrogen sulfide <=> L-Homocysteine + Succinate (R01288, EC 2.5.1.48, 2.5.1.-). Catalysed by cystathionine gamma-synthase: metB (FFM53_021325); O-succinylhomoserine sulfhydrylase: FFM53_010440.
Thiosulfate => Sulfite. Thiosulfate + Cyanide ion <=> Sulfite + Thiocyanate (R01931, EC 2.8.1.1). Catalysed by thiosulfate/3-mercaptopyruvate sulfurtransferase: sseA (FFM53_003345).
L-Homoserine => O-Succinyl-L-homoserine. Succinyl-CoA + L-Homoserine <=> CoA + O-Succinyl-L-homoserine (R01777, EC 2.3.1.46). Catalysed by homoserine O-acetyltransferase/O-succinyltransferase: FFM53_032645; homoserine O-succinyltransferase/O-acetyltransferase: FFM53_013965.
Alkanesulfonate => Sulfite. Alkanesulfonate + Reduced FMN + Oxygen <=> Aldehyde + FMN + Sulfite + H2O (R07210, EC 1.14.14.5). Catalysed by FMN reductase: msuE (FFM53_033660), msuE (FFM53_035000); alkanesulfonate monooxygenase: FFM53_003240, ssuD (FFM53_024175), FFM53_035905.
Methanesulfonic acid => Sulfite. Methanesulfonic acid + Reduced FMN + Oxygen <=> FMN + Sulfite + H2O + Formaldehyde (R10206, EC 1.14.14.34, 1.14.14.5). Catalysed by FMN reductase: msuE; alkanesulfonate monooxygenase: FFM53_003240, ssuD, FFM53_035905.

[Other genes on the map]
FFM53_029785: sulfate ABC transporter substrate-binding protein [K23163]
cysT (FFM53_029780): sulfate ABC transporter permease subunit CysT [K02046]
cysW (FFM53_029775): sulfate ABC transporter permease subunit CysW [K02047]
FFM53_029770: sulfate/molybdate ABC transporter ATP-binding protein [K02045; EC 7.3.2.3]
FFM53_035035: ABC transporter permease subunit [K15552]
FFM53_035040: ABC transporter ATP-binding protein [K10831; EC 7.6.2.7]
FFM53_003245: ABC transporter substrate-binding protein [K15553]
FFM53_012760: sulfonate ABC transporter substrate-binding protein [K15553]
FFM53_024170: aliphatic sulfonate ABC transporter substrate-binding protein [K15553]
FFM53_026955: ABC transporter substrate-binding protein [K15553]
FFM53_035885: ABC transporter substrate-binding protein [K15553]
ssuC (FFM53_024180): aliphatic sulfonate ABC transporter permease SsuC [K15554]
FFM53_026965: ABC transporter permease [K15554]
FFM53_035890: ABC transporter permease [K15554]
FFM53_024185: ATP-binding cassette domain-containing protein [K15555; EC 7.6.2.14]
FFM53_026960: ABC transporter ATP-binding protein [K15555; EC 7.6.2.14]
FFM53_035895: ABC transporter ATP-binding protein [K15555; EC 7.6.2.14]
FFM53_003335: cysteine synthase
cysK (FFM53_011570): cysteine synthase

[Modules complete in this genome]
Cysteine biosynthesis, serine => cysteine (M00021)
